Organism: Coraliomargarita sinensis. Proteins placed by automatic annotation (unreviewed entries).

Sub-pathway: D-glyceraldehyde 3-phosphate and glycerone phosphate from D-glucose
Step 2 of 4: glucose-6-phosphate isomerase (EC 5.3.1.9). Genes: pgi (DDZ13_06330, A0A317ZMZ3)
  alpha-D-glucose 6-phosphate = beta-D-fructose 6-phosphate [RHEA:11816]
Step 3 of 4: diphosphate--fructose-6-phosphate 1-phosphotransferase (EC 2.7.1.90). Genes: pfp (DDZ13_11455, A0A317ZEE7), pfp (DDZ13_00490, A0A317ZNC3)
  beta-D-fructose 6-phosphate + diphosphate = beta-D-fructose 1,6-bisphosphate + phosphate + H(+) [RHEA:13613]
Step 4 of 4: fructose-bisphosphate aldolase (EC 4.1.2.13). Genes: DDZ13_02495 (A0A317ZNK6)
  beta-D-fructose 1,6-bisphosphate = D-glyceraldehyde 3-phosphate + dihydroxyacetone phosphate [RHEA:14729]

Sub-pathway: D-glyceraldehyde 3-phosphate from glycerone phosphate
Step 1 of 1: triose-phosphate isomerase (EC 5.3.1.1). Genes: tpiA (DDZ13_04735, A0A317ZFW0)
  D-glyceraldehyde 3-phosphate = dihydroxyacetone phosphate [RHEA:18585]

Sub-pathway: pyruvate from D-glyceraldehyde 3-phosphate
Step 2 of 5: phosphoglycerate kinase (EC 2.7.2.3). Genes: pgk (DDZ13_04740, A0A317ZG19)
  (2R)-3-phosphoglycerate + ATP = (2R)-3-phospho-glyceroyl phosphate + ADP [RHEA:14801]
Step 3 of 5: phosphoglycerate mutase (2,3-diphosphoglycerate-dependent) (EC 5.4.2.11); phosphoglycerate mutase (2,3-diphosphoglycerate-independent) (EC 5.4.2.12). Genes: gpmI (DDZ13_09920, A0A317ZER7)
  (2R)-2-phosphoglycerate = (2R)-3-phosphoglycerate [RHEA:15901]
Step 4 of 5: phosphopyruvate hydratase (EC 4.2.1.11). Genes: eno (DDZ13_14710, A0A317ZFF5)
  (2R)-2-phosphoglycerate = phosphoenolpyruvate + H2O [RHEA:10164]
Step 5 of 5: pyruvate kinase (EC 2.7.1.40). Genes: pyk (DDZ13_01135, A0A317ZIG0)
  pyruvate + ATP = phosphoenolpyruvate + ADP + H(+) [RHEA:18157]

Pathway: glycolysis (carbohydrate degradation) in Coraliomargarita sinensis.
